One subsystem of AGORA2 Collinsella aerofaciens ERR2221153, a genome-scale metabolic model of Collinsella aerofaciens ERR2221153, version 2.01: 3 reactions and 8 genes.

reaction | equation | compartment | EC | gene rule | PMID
prephenate dehydrogenase | NAD+ + Prephenate → 3-(4-hydroxyphenyl)pyruvate + CO2 + NADH | cytosol | 1.3.1.12 | ERR2221153.contigs.RAST.CDS.809 | -
Tyrosine Transaminase | 2-Oxoglutarate + L-tyrosine ⇌ 3-(4-hydroxyphenyl)pyruvate + L-glutamate | cytosol | 2.6.1.1, 2.6.1.5, 2.6.1.57, 2.6.1.9 | (ERR2221153.contigs.RAST.CDS.1573 or ERR2221153.contigs.RAST.CDS.15 or ERR2221153.contigs.RAST.CDS.228 or ERR2221153.contigs.RAST.CDS.421 or ERR2221153.contigs.RAST.CDS.1664 or ERR2221153.contigs.RAST.CDS.928) or ERR2221153.contigs.RAST.CDS.228 or (unknown gene and ERR2221153.contigs.RAST.CDS.1961) | -
PrephenateNADP+ oxidoreductase(decarboxylating) | NADP+ + Prephenate → 3-(4-hydroxyphenyl)pyruvate + CO2 + NADPH | cytosol | 1.3.1.13 | ERR2221153.contigs.RAST.CDS.809 | -

Genes: ERR2221153.contigs.RAST.CDS.809, ERR2221153.contigs.RAST.CDS.1573, ERR2221153.contigs.RAST.CDS.15, ERR2221153.contigs.RAST.CDS.228, ERR2221153.contigs.RAST.CDS.421, ERR2221153.contigs.RAST.CDS.1664, ERR2221153.contigs.RAST.CDS.928, ERR2221153.contigs.RAST.CDS.1961

Subsystem: Tyrosine metabolism